A KEGG organism pathway
Organism: Methylobacterium mesophilicum (Prokaryotes > Bacteria > Alphaproteobacteria > Methylobacterium)
The steps and any description are KEGG's general ones. This genome's genes are matched to them by orthology.
Only part of this genome's gene assignments is listed here.

## Reaction sequence 1 (genes listed for only part of it)
1) L-Aspartate => 4-Phospho-L-aspartate. ATP + L-Aspartate <=> ADP + 4-Phospho-L-aspartate (R00480, EC 2.7.2.4). Catalysed by aspartate kinase: MMSR116_07260.
2) 4-Phospho-L-aspartate => L-Aspartate 4-semialdehyde. L-Aspartate 4-semialdehyde + Orthophosphate + NADP+ <=> 4-Phospho-L-aspartate + NADPH + H+ (R02291, EC 1.2.1.11). Catalysed by aspartate-semialdehyde dehydrogenase: MMSR116_07330.
3) L-Aspartate 4-semialdehyde <=> L-Homoserine. L-Homoserine + NAD+ <=> L-Aspartate 4-semialdehyde + NADH + H+ (R01773, EC 1.1.1.3). Catalysed by homoserine dehydrogenase: MMSR116_00190. Alternatively: L-Homoserine + NADP+ <=> L-Aspartate 4-semialdehyde + NADPH + H+ (R01775, EC 1.1.1.3). Catalysed by homoserine dehydrogenase: MMSR116_00190.
4) L-Homoserine <=> O-Succinyl-L-homoserine. Succinyl-CoA + L-Homoserine <=> CoA + O-Succinyl-L-homoserine (R01777, EC 2.3.1.46). Catalysed by homoserine O-acetyltransferase/O-succinyltransferase: MMSR116_08855, MMSR116_10860, MMSR116_26590.
5) O-Succinyl-L-homoserine => L-Cystathionine. O-Succinyl-L-homoserine + L-Cysteine <=> L-Cystathionine + Succinate (R03260, EC 2.5.1.48). Catalysed by cystathionine gamma-synthase: MMSR116_03305.
6) From the product of step 3: L-Homoserine => O-Phospho-L-homoserine. Reaction R01771.
7) O-Phospho-L-homoserine => L-Cystathionine. Reaction R13363.
8) L-Cystathionine => L-Homocysteine. L-Cystathionine + H2O <=> L-Homocysteine + Ammonia + Pyruvate (R01286, EC 4.4.1.13). Catalysed by cysteine-S-conjugate beta-lyase: metC (MMSR116_23360).
9) L-Homocysteine => L-Methionine. 5-Methyltetrahydrofolate + L-Homocysteine <=> Tetrahydrofolate + L-Methionine (R00946, EC 2.1.1.13). Catalysed by 5-methyltetrahydrofolate--homocysteine methyltransferase: metH (MMSR116_23585).

## Reaction sequence 2
1) L-Serine <=> O-Acetyl-L-serine. L-Serine + Acetyl-CoA <=> O-Acetyl-L-serine + CoA (R00586, EC 2.3.1.30). Catalysed by serine O-acetyltransferase: cysE (MMSR116_00405), cysE (MMSR116_25950).
2) O-Acetyl-L-serine + Hydrogen sulfide => L-Cysteine. O-Acetyl-L-serine + Hydrogen sulfide <=> L-Cysteine + Acetate (R00897, EC 2.5.1.47). Catalysed by cysteine synthase: MMSR116_22755.

## Further reactions
* 5'-Methylthioadenosine => 5-Methylthio-D-ribose. 5'-Methylthioadenosine + H2O <=> Adenine + 5-Methylthio-D-ribose (R01401, EC 3.2.2.9). Catalysed by adenosylhomocysteine nucleosidase: MMSR116_24420.
* 5'-Methylthioadenosine => S-Methyl-5-thio-D-ribose 1-phosphate. 5'-Methylthioadenosine + Orthophosphate <=> Adenine + S-Methyl-5-thio-D-ribose 1-phosphate (R01402, EC 2.4.2.28). Catalysed by purine-nucleoside/S-methyl-5'-thioadenosine phosphorylase / adenosine deaminase: pgeF (MMSR116_12625).
* S-Methyl-5-thio-D-ribose 1-phosphate <=> S-Methyl-5-thio-D-ribulose 1-phosphate (R04420, EC 5.3.1.23). Catalysed by methylthioribose-1-phosphate isomerase: mtnA (MMSR116_05550).
* 4-Methylthio-2-oxobutanoic acid => L-Methionine. 4-Methylthio-2-oxobutanoic acid + L-Glutamate <=> L-Methionine + 2-Oxoglutarate (R07396, EC 2.6.1.57). Catalysed by aromatic-amino-acid transaminase: MMSR116_12325.
* S-Adenosyl-L-homocysteine => S-Ribosyl-L-homocysteine. S-Adenosyl-L-homocysteine + H2O <=> S-Ribosyl-L-homocysteine + Adenine (R00194, EC 3.2.2.9). Catalysed by adenosylhomocysteine nucleosidase: MMSR116_24420.
* L-Homoserine => O-Acetyl-L-homoserine. Acetyl-CoA + L-Homoserine <=> CoA + O-Acetyl-L-homoserine (R01776, EC 2.3.1.31). Catalysed by homoserine O-acetyltransferase/O-succinyltransferase: MMSR116_08855, MMSR116_10860, MMSR116_26590.
* O-Acetyl-L-homoserine => L-Homocysteine. O-Acetyl-L-homoserine + Thiosulfate + Thioredoxin + H+ <=> L-Homocysteine + Sulfite + Thioredoxin disulfide + Acetate (R02026). Catalysed by cystathionine gamma-synthase: MMSR116_03305.
* O-Acetyl-L-homoserine => L-Cystathionine. O-Acetyl-L-homoserine + L-Cysteine <=> L-Cystathionine + Acetate (R03217, EC 2.5.1.48). Catalysed by cystathionine gamma-synthase: MMSR116_03305.
* O-Succinyl-L-homoserine => 2-Oxobutanoate. O-Succinyl-L-homoserine + H2O <=> 2-Oxobutanoate + Succinate + Ammonia (R00999, EC 2.5.1.48). Catalysed by cystathionine gamma-synthase: MMSR116_03305.
* (S)-2-Aminobutanoate => gamma-L-Glutamyl-L-2-aminobutyrate. ATP + L-Glutamate + (S)-2-Aminobutanoate <=> ADP + Orthophosphate + gamma-L-Glutamyl-L-2-aminobutyrate (R10993, EC 6.3.2.2). Catalysed by glutamate---cysteine ligase: MMSR116_12750.
* O-Succinyl-L-homoserine => L-Homocysteine. O-Succinyl-L-homoserine + Hydrogen sulfide <=> L-Homocysteine + Succinate (R01288, EC 2.5.1.48). Catalysed by cystathionine gamma-synthase: MMSR116_03305.
* L-Cysteine <=> Pyruvate. L-Cysteine + H2O <=> Hydrogen sulfide + Pyruvate + Ammonia (R00782, EC 4.4.1.13). Catalysed by cysteine-S-conjugate beta-lyase: metC.
* 3-Sulfino-L-alanine => 3-Sulfinylpyruvate. 3-Sulfino-L-alanine + 2-Oxoglutarate <=> 3-Sulfinylpyruvate + L-Glutamate (R02619, EC 2.6.1.1). Catalysed by aspartate aminotransferase: MMSR116_22905, MMSR116_30925.
* Mercaptopyruvate => Pyruvate. Mercaptopyruvate + Thioredoxin <=> Hydrogen sulfide + Pyruvate + Thioredoxin disulfide (R03105, EC 2.8.1.2). Catalysed by thiosulfate/3-mercaptopyruvate sulfurtransferase: sseA (MMSR116_25830).
* L-Cysteine <=> Mercaptopyruvate. L-Cysteine + 2-Oxoglutarate <=> Mercaptopyruvate + Glutamate (R00896, EC 2.6.1.1). Catalysed by aspartate aminotransferase: MMSR116_22905, MMSR116_30925.
* L-Cysteate <=> 3-Sulfopyruvate. L-Cysteate + 2-Oxoglutarate <=> 3-Sulfopyruvate + L-Glutamate (R02433, EC 2.6.1.1). Catalysed by aspartate aminotransferase: MMSR116_22905, MMSR116_30925.
* L-Cystine => Thiocysteine. L-Cystine + H2O <=> Pyruvate + Ammonia + Thiocysteine (R02408, EC 4.4.1.13). Catalysed by cysteine-S-conjugate beta-lyase: metC.
* O-Phospho-L-serine <=> 3-Phosphonooxypyruvate. O-Phospho-L-serine + 2-Oxoglutarate <=> 3-Phosphonooxypyruvate + L-Glutamate (R04173, EC 2.6.1.52). Catalysed by phosphoserine aminotransferase: MMSR116_04015.
* 3-Phosphonooxypyruvate <=> 3-Phospho-D-glycerate. 3-Phospho-D-glycerate + NAD+ <=> 3-Phosphonooxypyruvate + NADH + H+ (R01513, EC 1.1.1.95). Catalysed by D-3-phosphoglycerate dehydrogenase / 2-oxoglutarate reductase: serA (MMSR116_00420), MMSR116_04690, serA (MMSR116_05760), MMSR116_12330, MMSR116_18435, MMSR116_31135.
* O-Phospho-L-serine => L-Cysteine. O-Phospho-L-serine + Hydrogen sulfide <=> L-Cysteine + Orthophosphate (R07274, EC 2.5.1.47). Catalysed by cysteine synthase: MMSR116_22755.
* (S)-3-Sulfolactate <=> 3-Sulfopyruvate. (S)-3-Sulfolactate + NAD+ <=> 3-Sulfopyruvate + NADH + H+ (R05693, EC 1.1.1.310). Catalysed by (S)-sulfolactate dehydrogenase: MMSR116_04765.
* (2R)-3-Sulfolactate <=> 3-Sulfopyruvate. (2R)-3-Sulfolactate + NAD+ <=> 3-Sulfopyruvate + NADH + H+ (R07136, EC 1.1.1.37). Catalysed by malate dehydrogenase: mdh (MMSR116_20635).
* (2R)-3-Sulfolactate <=> 3-Sulfopyruvate. (2R)-3-Sulfolactate + NADP+ <=> 3-Sulfopyruvate + NADPH + H+ (R07137, EC 1.1.1.338). Catalysed by (2R)-3-sulfolactate dehydrogenase (NADP+): MMSR116_04760.

Name of this pathway: Cysteine and methionine metabolism - Methylobacterium mesophilicum
KEGG pathway mmes00270
Class: Metabolism > Amino acid metabolism

## Modules complete in this genome
* Cysteine biosynthesis, serine => cysteine (M00021)
* Methionine biosynthesis, aspartate => homoserine => methionine (M00017)
